MapMan bin: Photosynthesis > photophosphorylation > photosystem II > assembly > HCF244-OHP assembly factor complex > component OHP2
Species: Asparagus officinalis
Database: MapMan bin assignment (PLAZA 5.0)
Identifier: 1.1.1.3.7.3
Parent bin: Photosynthesis > photophosphorylation > photosystem II > assembly > HCF244-OHP assembly factor complex

Genes assigned to this bin (2):
- evm.TU.AsparagusV1_01.2217.V1.1
- evm.TU.AsparagusV1_08.604.V1.1
